# Coenzyme metabolism > chlorophyll metabolism > chlorophyll biosynthesis > Mg-protoporphyrin IX O-methyltransferase (CHLM)

Organism: Medicago truncatula
Source: MapMan bin assignment (PLAZA 5.0)

Genes assigned to this bin (1):
- Medtr8g100120

Identifier: 7.13.1.2
Parent bin: Coenzyme metabolism > chlorophyll metabolism > chlorophyll biosynthesis
